LOC107810761 targets
Nicotiana tabacum, PlantRegMap

Genes with the motif in their promoter (1167):
LOC107813967, LOC107797795, LOC107773278, LOC107790434, LOC107773065, LOC107811780, LOC107792381, LOC107792250, LOC107774813, LOC107827071, LOC107811995, LOC107797425, LOC107828481, LOC107827564, LOC107809695, LOC107779424, LOC107809918, LOC107799937, LOC107766133, LOC107826063, LOC107775110, LOC107831165, LOC107809095, LOC107759180, LOC107809226,
LOC107797388, LOC107803553, LOC107790439, LOC107786096, LOC107774322, LOC107759500, LOC107819463, LOC107777034, LOC107768129, LOC107763329, LOC107786641, LOC107819788, LOC107795269, LOC107765597, LOC107762927, LOC107786617, LOC107803010, LOC107807657, LOC107801474, LOC107782263, LOC107777575, LOC107803936, LOC107766567, LOC107797170, LOC107805694,
LOC107792260, LOC107807086, LOC107788097, LOC107788380, LOC107792369, LOC107820501, LOC107817294, LOC107788295, LOC107780991, LOC107798279, LOC107803206, LOC107799066, LOC107828306, LOC107816080, LOC107806413, LOC107825688, LOC107799181, LOC107778911, LOC107822148, LOC107819905, LOC107807008, LOC107822705, LOC107823027, LOC107797214, LOC107802909,
LOC107824956, LOC107793011, LOC107810283, LOC107832509, LOC107764410, LOC107779782, LOC107799731, LOC107793763, LOC107798952, LOC107766527, LOC107826773, LOC107826605, LOC107790548, LOC107786005, LOC107784558, LOC107775607, LOC107765923, LOC107794969, LOC107797607, LOC107773270, LOC107768895, LOC107831704, LOC107783749, LOC107792965, LOC107828802,
LOC107781756, LOC107820709, LOC107763512, LOC107764927, LOC107800163, LOC107777374, LOC107763466, LOC107810530, LOC107815535, LOC107829382, LOC107776094, LOC107825545, LOC107806895, LOC107760442, LOC107779496, LOC107820027, LOC107790459, LOC107800662, LOC107762706, LOC107826547, LOC107826565, LOC107828108, LOC107822446, LOC107817743, LOC107773589,
LOC107790105, LOC107819680, LOC107777890, LOC107818930, LOC107824761, LOC107804496, LOC107804417, LOC107784820, LOC107817001, LOC107768392, LOC107796810, LOC107798838, LOC107783277, LOC107812778, LOC107787508, LOC107767830, LOC107768668, LOC107779204, LOC107806501, LOC107794313, LOC107827301, LOC107776883, LOC107810447, LOC107810920, LOC107796114,
LOC107763207, LOC107830344, LOC107770221, LOC107808976, LOC107790724, LOC107799707, LOC107793717, LOC107794793, LOC107802686, LOC107784418, LOC107793160, LOC107790065, LOC107760497, LOC107821782, LOC107786063, LOC107786992, LOC107785620, LOC107824939, LOC107771917, LOC107767940, LOC107813807, LOC107817442, LOC107815122, LOC107806360, LOC107802756,
LOC107826036, LOC107778079, LOC107823094, LOC107762690, LOC107768272, LOC107760785, LOC107760887, LOC107776880, LOC107819741, LOC107804454, LOC107771896, LOC107805140, LOC107796393, LOC107791599, LOC107807904, LOC107778116, LOC107817091, LOC107815245, LOC107806147, LOC107823297, LOC107781361, LOC107824802, LOC107771033, LOC107821473, LOC107805562,
LOC107785549, LOC107813255, TRNAL-AAG, LOC107762450, LOC107808106, LOC107795333, LOC107770554, LOC107772462, LOC107813308, LOC107796746, LOC107832269, LOC107774074, LOC107765107, LOC107772617, LOC107790673, LOC107812871, LOC107759716, LOC107821600, LOC107771422, LOC107800359, LOC107817801, LOC107823044, LOC107797608, LOC107786686, LOC107810991,
LOC107807097, LOC107769990, LOC107792409, LOC107789908, LOC107808618, LOC107827941, LOC107769541, LOC107822970, LOC107814562, LOC107781195, LOC107827202, LOC107804895, LOC107816314, LOC107804502, LOC107765239, LOC107823874, LOC107793567, LOC107759109, LOC107763502, LOC107783343, LOC107775427, LOC107783774, LOC107830198, LOC107775294, LOC107811675,
LOC107763995, LOC107788151, LOC107816978, LOC107760906, LOC107786132, LOC107804357, LOC107783881, LOC107774919, LOC107799513, LOC107805602, LOC107797642, LOC107796740, LOC107816410, LOC107777054, LOC107812290, LOC107776541, LOC107788470, LOC107818140, LOC107819639, LOC107816633, LOC107832493, LOC107832455, LOC107829781, LOC107783504, LOC107806391,
LOC107780401, LOC107796378, LOC107801970, LOC107766557, LOC107806464, LOC107809667, LOC107807073, LOC107786112, LOC107817390, LOC107783399, LOC107786842, LOC107766082, LOC107813933, LOC107798972, LOC107815659, LOC107818430, LOC107826745, LOC107794548, LOC107792001, LOC107832531, LOC107808466, LOC107817882, LOC107795435, LOC107805489, LOC107812151,
LOC107832145, LOC107815573, LOC107769961, LOC107764008, LOC107829545, LOC107789755, LOC107829467, LOC107789310, LOC107775881, LOC107776400, LOC107786309, LOC107766011, LOC107818215, LOC107831616, LOC107823380, LOC107787778, LOC107802111, LOC107810773, LOC107822668, LOC107768420, LOC107815974, LOC107778582, LOC107805376, LOC107808301, LOC107815532,
LOC107767908, LOC107810120, LOC107818163, LOC107760394, LOC107822297, TRNAN-GUU, LOC107790141, LOC107785635, LOC107777856, LOC107802997, LOC107787911, LOC107772506, LOC107799255, LOC107785027, LOC107812115, LOC107789035, LOC107779701, LOC107794016, LOC107822866, LOC107787847, LOC107801571, LOC107813274, LOC107766152, LOC107785119, LOC107765230,
LOC107784956, LOC107815968, LOC107777686, LOC107772102, LOC107788634, LOC107801849, LOC107796289, LOC107812971, LOC107788150, LOC107798270, LOC107804470, LOC107827858, LOC107830695, LOC107793091, LOC107831933, LOC107818889, LOC107759233, LOC107765127, LOC107789372, LOC107799850, LOC107815323, LOC107784698, LOC107785460, LOC107801838, LOC107760565,
LOC107823688, LOC107824142, LOC107831355, LOC107814274, LOC107825892, LOC107776718, LOC107797335, LOC107817324, LOC107786914, LOC107760748, LOC107768057, LOC107830595, LOC107787318, LOC107811624, LOC107759713, LOC107830238, LOC107827147, LOC107783357, LOC107760395, LOC107821545, LOC107829645, LOC107770914, LOC107796537, LOC107788540, LOC107813601,
LOC107809374, LOC107796091, LOC107804058, LOC107780693, LOC107813167, LOC107790990, LOC107806146, LOC107808957, LOC107788406, LOC107797305, LOC107765846, LOC107789790, LOC107767609, LOC107830858, LOC107780752, LOC107816215, LOC107811996, LOC107799845, LOC107793474, LOC107825401, LOC107775256, LOC107811752, LOC107832679, LOC107765205, LOC107796291,
LOC107782926, LOC107762136, LOC107828841, LOC107780699, LOC107813567, LOC107817015, LOC107805035, LOC107811571, LOC107822387, LOC107824492, LOC107789138, LOC107805170, LOC107780287, LOC107803413, LOC107787361, LOC107806570, LOC107802118, LOC107784467, LOC107768875, LOC107817623, LOC107761936, LOC107768786, LOC107816645, LOC107784245, LOC107787827,
LOC107802898, LOC107797443, LOC107801752, LOC107763893, LOC107798870, LOC107793139, LOC107789145, LOC107775871, LOC107767963, LOC107791280, LOC107777818, LOC107770938, LOC107807065, LOC107806767, LOC107763956, LOC107785137, LOC107826154, LOC107759673, LOC107786627, LOC107786503, LOC107760055, LOC107831473, LOC107776078, LOC107804535, LOC107829047,
LOC107760023, LOC107769416, LOC107778674, LOC107783976, LOC107779272, LOC107792743, LOC107789388, LOC107831808, LOC107803252, LOC107815580, LOC107811031, LOC107828213, LOC107776730, LOC107760119, LOC107812483, LOC107823125, TRNAG-ACC, LOC107813565, LOC107760937, LOC107821069, LOC107818479, LOC107782522, LOC107805008, LOC107813817, LOC107806598,
LOC107787514, LOC107772219, LOC107795174, LOC107822679, LOC107830853, LOC107763779, LOC107797787, LOC107811101, LOC107807553, LOC107793134, LOC107827596, LOC107809578, LOC107760649, LOC107778157, LOC107768669, LOC107815096, LOC107826034, LOC107794943, LOC107803419, LOC107804052, LOC107774144, LOC107763724, LOC107778026, LOC107828224, LOC107828942,
LOC107830841, LOC107796827, LOC107812127, LOC107812403, LOC107803171, LOC107768801, LOC107790135, LOC107826237, LOC107826543, LOC107777965, LOC107769386, LOC107772763, LOC107774717, LOC107821330, LOC107771921, LOC107795746, LOC107766991, LOC107826169, LOC107789956, LOC107786385, LOC107768864, LOC107761434, LOC107796292, LOC107787730, LOC107759658,
LOC107794077, LOC107782060, LOC107824803, LOC107802711, LOC107784416, LOC107789570, LOC107787025, LOC107815650, LOC107820937, LOC107767170, LOC107773226, LOC107763088, LOC107787679, LOC107822366, LOC107774782, LOC107778280, TRNAG-GCC, LOC107782762, LOC107772011, LOC107774798, LOC107799916, LOC107770673, LOC107767601, LOC107792698, LOC107820784,
LOC107798526, LOC107788288, LOC107826891, LOC107798378, LOC107816426, LOC107818339, LOC107815022, LOC107761256, LOC107808927, LOC107767806, LOC107812424, LOC107791806, LOC107769209, LOC107828066, LOC107774604, LOC107794399, LOC107816753, LOC107767308, LOC107813598, LOC107832183, LOC107801236, LOC107799974, LOC107763533, LOC107821041, LOC107776044,
LOC107769857, LOC107768280, LOC107830444, LOC107816220, LOC107818477, LOC107797232, LOC107803677, LOC107818067, LOC107815336, LOC107798551, LOC107804283, LOC107784427, LOC107826816, LOC107832263, LOC107781973, LOC107815069, LOC107779946, LOC107759823, LOC107787089, LOC107796108, LOC107760311, LOC107790540, LOC107828305, LOC107774288, LOC107817011,
LOC107829473, LOC107795489, LOC107810254, LOC107803123, LOC107812010, LOC107800920, LOC107767052, LOC107823917, LOC107775046, LOC107823101, LOC107799825, LOC107793473, LOC107778500, LOC107810639, LOC107768914, LOC107819302, LOC107812976, LOC107827038, LOC107763149, LOC107774091, LOC107770553, LOC107771592, rpl16, LOC107792500, LOC107768281,
LOC107761957, LOC107821132, LOC107774790, LOC107818698, LOC107807736, LOC107770672, LOC107810840, LOC107811267, LOC107830101, LOC107810205, LOC107813963, LOC107827526, LOC107813202, LOC107806647, LOC107774439, LOC107793683, LOC107820463, LOC107770665, LOC107771723, LOC107800169, LOC107779895, LOC107831610, LOC107805550, LOC107829553, LOC107792808,
LOC107768608, LOC107768050, LOC107810998, LOC107777279, LOC107811197, LOC107796475, LOC107827820, LOC107778753, LOC107798109, LOC107830288, LOC107807168, LOC107803223, LOC107799604, LOC107776328, LOC107813026, LOC107789920, TRNAP-AGG, LOC107782539, LOC107814309, LOC107798751, LOC107799635, LOC107807917, LOC107806135, LOC107765053, LOC107822328,
LOC107786473, LOC107820311, LOC107821264, LOC107827920, LOC107819469, LOC107802692, LOC107764065, LOC107823730, LOC107796374, LOC107821771, LOC107760323, LOC107814733, LOC107800510, LOC107785398, LOC107763926, LOC107809876, LOC107766799, LOC107760540, LOC107785115, LOC107795218, LOC107759952, LOC107827691, LOC107806241, LOC107771840, LOC107810258,
LOC107807632, LOC107779913, LOC107770654, LOC107825153, LOC107824662, LOC107793968, LOC107775002, LOC107796287, LOC107823230, LOC107772705, LOC107828403, LOC107813293, LOC107772040, LOC107789794, LOC107765540, LOC107804597, LOC107784679, LOC107789930, LOC107823152, LOC107826889, LOC107775122, TRNAV-CAC, LOC107779322, LOC107774933, LOC107796730,
LOC107821541, LOC107801223, LOC107787393, LOC107788584, LOC107827424, LOC107806262, LOC107782549, LOC107821398, LOC107832760, LOC107822647, TRNAM-CAU, LOC107823204, LOC107806462, LOC107832746, LOC107793613, LOC107821970, LOC107818147, LOC107774624, LOC107793815, LOC107826524, LOC107820695, LOC107766465, TRNAL-CAG, LOC107764890, LOC107766800,
LOC107778378, LOC107832440, LOC107770013, LOC107800373, LOC107806566, LOC107770014, LOC107801028, LOC107768954, LOC107831755, LOC107821978, LOC107797198, LOC107818673, LOC107823896, LOC107777023, LOC107820993, LOC107800271, LOC107785582, LOC107820570, TRNAS-AGA, LOC107775397, LOC107831941, LOC107797671, LOC107831905, LOC107830870, LOC107805034,
LOC107769278, LOC107773932, LOC107831421, LOC107758997, LOC107789849, LOC107779873, LOC107799709, LOC107811166, LOC107826627, LOC107791799, LOC107796449, LOC107812804, LOC107769480, LOC107795270, LOC107763851, LOC107817994, LOC107779629, LOC107830759, LOC107830491, LOC107810831, LOC107828191, LOC107780534, LOC107770890, LOC107786892, LOC107794160,
LOC107788085, LOC107820184, LOC107809377, LOC107782029, LOC107823556, LOC107804531, LOC107766438, LOC107773037, LOC107816202, LOC107790472, LOC107785658, LOC107781495, LOC107809196, LOC107783263, LOC107828308, LOC107825327, LOC107824896, LOC107765446, LOC107828776, LOC107788238, LOC107820466, LOC107763197, LOC107826179, LOC107791232, LOC107786532,
LOC107793801, LOC107828445, LOC107831862, LOC107809846, LOC107830331, LOC107765960, LOC107817599, LOC107786315, LOC107825264, LOC107807128, LOC107791204, LOC107799768, LOC107805956, LOC107793265, LOC107768536, LOC107763192, LOC107784271, LOC107830361, LOC107759735, LOC107827588, LOC107826106, LOC107818368, LOC107807084, LOC107760632, LOC107828867,
LOC107801348, LOC107828275, LOC107807099, LOC107813867, LOC107788852, LOC107760416, LOC107817257, LOC107776040, LOC107767230, LOC107812910, LOC107781836, LOC107784442, LOC107787275, LOC107770930, LOC107816062, LOC107793646, LOC107817103, LOC107771099, LOC107830039, LOC107793458, LOC107788508, LOC107820530, LOC107764936, LOC107810130, LOC107818808,
LOC107809345, LOC107810827, LOC107796508, LOC107763080, LOC107767109, LOC107771057, LOC107799656, LOC107806439, LOC107778381, LOC107792346, LOC107777324, LOC107770006, LOC107765634, LOC107767544, LOC107781360, LOC107779823, LOC107789354, LOC107789073, LOC107760453, LOC107801603, LOC107795763, LOC107809584, LOC107768539, LOC107776064, LOC107795303,
LOC107812473, LOC107802232, LOC107818018, LOC107795899, LOC107782676, LOC107814069, LOC107801577, LOC107764028, LOC107776606, LOC107780599, LOC107818988, LOC107762801, LOC107816771, LOC107823665, LOC107788842, LOC107776785, LOC107782890, LOC107777562, LOC107815957, LOC107820559, LOC107771272, LOC107810956, LOC107770291, LOC107800491, LOC107759652,
LOC107794059, LOC107777808, LOC107771798, LOC107787208, LOC107772923, LOC107767730, LOC107811446, LOC107765582, LOC107783538, LOC107796783, LOC107794455, LOC107807219, LOC107788631, LOC107769243, LOC107767403, LOC107808783, LOC107773374, LOC107827843, LOC107815681, LOC107824480, LOC107817396, LOC107800509, LOC107807019, LOC107775059, LOC107821671,
LOC107782728, LOC107786270, LOC107785761, LOC107815655, LOC107791833, LOC107790114, LOC107822558, LOC107785215, LOC107825126, LOC107808721, LOC107797365, LOC107818384, LOC107804558, LOC107785980, LOC107787288, LOC107784894, LOC107766101, LOC107801582, orf222, LOC107789905, LOC107827430, LOC107824783, LOC107763689, LOC107817581, LOC107811875,
LOC107830556, LOC107773408, LOC107767453, LOC107816295, LOC107784131, LOC107785155, LOC107794838, LOC107778342, LOC107794883, LOC107822943, LOC107787146, LOC107792515, LOC107785866, LOC107783169, LOC107767000, LOC107784489, LOC107776772, LOC107769143, LOC107831552, LOC107800456, LOC107828424, LOC107811419, LOC107824271, LOC107816912, LOC107824451,
TRNAC-GCA, LOC107805050, LOC107792948, LOC107765837, LOC107759371, LOC107774513, LOC107831146, LOC107812427, LOC107811100, LOC107829333, LOC107780912, LOC107814398, LOC107780497, LOC107785559, trnfM(cau), LOC107805082, LOC107826619, LOC107815238, LOC107822067, LOC107781082, LOC107789499, LOC107778490, LOC107823354, LOC107808749, LOC107767763,
LOC107824003, LOC107762992, LOC107783911, LOC107759995, LOC107825957, LOC107785590, LOC107832641, LOC107769755, LOC107811576, LOC107776790, LOC107786530, LOC107831485, LOC107809874, LOC107760257, LOC107829588, LOC107780666, LOC107768339, LOC107808696, LOC107813177, LOC107828856, LOC107818942, LOC107770568, TRNAK-UUU, LOC107820179, LOC107824047,
LOC107766097, LOC107785959, LOC107765954, LOC107796408, LOC107769654, LOC107794750, LOC107823221, LOC107785677, LOC107769184, LOC107790352, LOC107787661, LOC107808884, LOC107789402, LOC107796505, LOC107778340, LOC107813218, TRNAT-UGU, LOC107820748, LOC107829770, LOC107810983, LOC107790881, LOC107786335, LOC107829560, LOC107775081, LOC107769208,
LOC107774245, LOC107762160, LOC107779881, LOC107819367, LOC107788729, LOC107786711, LOC107829878, LOC107787343, LOC107811539, LOC107771981, LOC107809180, LOC107818175, LOC107828715, LOC107759234, LOC107760474, LOC107763884, LOC107829561, LOC107770814, LOC107802933, LOC107791504, LOC107814898, LOC107828852, LOC107827866, LOC107811009, LOC107802883,
LOC107794476, LOC107769376, LOC107806351, LOC107794074, LOC107781489, LOC107808750, LOC107816347, LOC107808638, LOC107816993, LOC107776855, LOC107811263, LOC107813955, LOC107775850, LOC107788737, LOC107794268, LOC107781865, LOC107768681, LOC107774073, LOC107780183, LOC107823822, LOC107809872, LOC107791872, LOC107770539, LOC107818407, LOC107818197,
LOC107826814, LOC107826108, LOC107801568, LOC107760602, LOC107783425, LOC107807098, LOC107785603, LOC107809694, LOC107771635, LOC107776841, LOC107777950, LOC107808311, LOC107803797, LOC107823953, LOC107769669, LOC107769664, LOC107790432
